One subsystem of EMBL GEMs Psychrobacter pacificensis DSM 23406, a genome-scale metabolic model of Psychrobacter pacificensis DSM 23406: 15 reactions and 14 genes.
The model file names no subsystems; reactions are grouped by the subsystem or pathway that their identifiers have in BiGG, VMH, KEGG or MetaCyc, so a group may be only a fragment of its pathway.

1. Allantoate amidinohydrolase  reversible, EC 3.5.3.4
   Allantoate + H2O ⇌ (-)-Ureidoglycolate + Urea  (cytosol)
   Genes: WP_093069014.1

2. Phosphoribosylpyrophosphate synthetase, EC 2.7.6.1
   ATP + Alpha-D-Ribose 5-phosphate ⇌ AMP + H+ + 5-Phospho-alpha-D-ribose 1-diphosphate  (cytosol)
   Genes: GYK50_RS11740 [WP_057758042_1]

3. ATP phosphoribosyltransferase, EC 2.4.2.17
   ATP + 5-Phospho-alpha-D-ribose 1-diphosphate → Diphosphate + 1-(5-Phosphoribosyl)-ATP  (cytosol)
   Genes: hisG [WP_071002912_1]

4. Phosphoribosyl-ATP pyrophosphatase, EC 3.6.1.31
   H2O + 1-(5-Phosphoribosyl)-ATP → H+ + Diphosphate + 1-(5-Phosphoribosyl)-AMP  (cytosol)

5. Phosphoribosyl-AMP cyclohydrolase, EC 3.5.4.19
   H2O + 1-(5-Phosphoribosyl)-AMP → 1-(5-Phosphoribosyl)-5-[(5-phosphoribosylamino)methylideneamino]imidazole-4-carboxamide  (cytosol)
   Genes: hisIE [WP_093071234_1]

6. 1-(5-phosphoribosyl)-5-[(5-phosphoribosylamino)methylideneamino)imidazole-4-carboxamide isomerase, EC 5.3.1.16
   1-(5-Phosphoribosyl)-5-[(5-phosphoribosylamino)methylideneamino]imidazole-4-carboxamide ⇌ 5-[(5-phospho-1-deoxyribulos-1-ylamino)methylideneamino]-1-(5-phosphoribosyl)imidazole-4-carboxamide  (cytosol)
   Genes: WP_093070341.1

7. Imidazole-glycerol-3-phosphate synthase, EC 4.1.3.-
   L-Glutamine + 5-[(5-phospho-1-deoxyribulos-1-ylamino)methylideneamino]-1-(5-phosphoribosyl)imidazole-4-carboxamide → 5-Amino-1-(5-Phospho-D-ribosyl)imidazole-4-carboxamide + D-erythro-1-(Imidazol-4-yl)glycerol 3-phosphate + L-Glutamate + H+  (cytosol)
   Genes: hisF [WP_071002744_1] and WP_093070311.1

8. Imidazoleglycerol-phosphate dehydratase, EC 4.2.1.19
   D-erythro-1-(Imidazol-4-yl)glycerol 3-phosphate → H2O + 3-(Imidazol-4-yl)-2-oxopropyl phosphate  (cytosol)
   Genes: WP_093070309.1

9. Histidinol-phosphate transaminase, EC 2.6.1.9
   L-Glutamate + 3-(Imidazol-4-yl)-2-oxopropyl phosphate → 2-Oxoglutarate + L-Histidinol phosphate  (cytosol)
   Genes: WP_093070364.1

10. Histidinol-phosphatase, EC 3.1.3.15
   H2O + L-Histidinol phosphate → L-Histidinol + Phosphate  (cytosol)

11. Histidinol dehydrogenase, EC 1.1.1.23
   H2O + L-Histidinol + 2 NAD+ → 3 H+ + L-Histidine + 2 NADH  (cytosol)
   Genes: WP_093070367.1

12. Histidase r, EC 4.3.1.3
   L-Histidine → Ammonium + Urocanate  (cytosol)
   Genes: WP_093070539.1

13. Urocanase, EC 4.2.1.49
   H2O + Urocanate → 4-Imidazolone-5-propanoate  (cytosol)
   Genes: WP_093070537.1

14. Imidazolonepropionase, EC 3.5.2.7
   H2O + 4-Imidazolone-5-propanoate → H+ + N-Formimidoyl-L-glutamate  (cytosol)
   Genes: WP_093070621.1

15. Formimidoylglutamase, EC 3.5.3.8
   H+ + H2O + N-Formimidoyl-L-glutamate → L-Glutamate + Formamide  (cytosol)
   Genes: WP_093070542.1

Subsystem: Histidine metabolism